Lysine biosynthesis - Vibrio japonicus
KEGG pathway vjp00300
Organism: Vibrio japonicus (Prokaryotes > Bacteria > other Gammaproteobacteria > Vibrio)
Derived from the reference map by orthology, which does not show that the pathway is active here.
Class: Metabolism > Amino acid metabolism

[Lysine biosynthesis, succinyl-DAP pathway, aspartate => lysine (module M00016, complete in this genome)]
(1) L-Aspartate => 4-Phospho-L-aspartate. ATP + L-Aspartate <=> ADP + 4-Phospho-L-aspartate (R00480, EC 2.7.2.4). Catalysed by aspartate kinase: lysC (NP165_01680), NP165_01985, NP165_17225; bifunctional aspartokinase / homoserine dehydrogenase 1: thrA (NP165_02515); bifunctional aspartokinase / homoserine dehydrogenase 2: NP165_00900.
(2) 4-Phospho-L-aspartate => L-Aspartate 4-semialdehyde. L-Aspartate 4-semialdehyde + Orthophosphate + NADP+ <=> 4-Phospho-L-aspartate + NADPH + H+ (R02291, EC 1.2.1.11). Catalysed by aspartate-semialdehyde dehydrogenase: asd (NP165_04200), NP165_08850.
(3) L-Aspartate 4-semialdehyde => (2S,4S)-4-Hydroxy-2,3,4,5-tetrahydrodipicolinate. L-Aspartate 4-semialdehyde + Pyruvate <=> (2S,4S)-4-Hydroxy-2,3,4,5-tetrahydrodipicolinate + H2O (R10147, EC 4.3.3.7). Catalysed by 4-hydroxy-tetrahydrodipicolinate synthase: dapA (NP165_03955).
(4) (2S,4S)-4-Hydroxy-2,3,4,5-tetrahydrodipicolinate => 2,3,4,5-Tetrahydrodipicolinate. 2,3,4,5-Tetrahydrodipicolinate + NAD+ + H2O <=> (2S,4S)-4-Hydroxy-2,3,4,5-tetrahydrodipicolinate + NADH + H+ (R04198, EC 1.17.1.8). Catalysed by 4-hydroxy-tetrahydrodipicolinate reductase: dapB (NP165_02880). Alternatively: 2,3,4,5-Tetrahydrodipicolinate + NADP+ + H2O <=> (2S,4S)-4-Hydroxy-2,3,4,5-tetrahydrodipicolinate + NADPH + H+ (R04199, EC 1.17.1.8). Catalysed by 4-hydroxy-tetrahydrodipicolinate reductase: dapB.
(5) 2,3,4,5-Tetrahydrodipicolinate => N-Succinyl-2-L-amino-6-oxoheptanedioate. Succinyl-CoA + 2,3,4,5-Tetrahydrodipicolinate + H2O <=> CoA + N-Succinyl-2-L-amino-6-oxoheptanedioate (R04365, EC 2.3.1.117). Catalysed by 2,3,4,5-tetrahydropyridine-2,6-dicarboxylate N-succinyltransferase: dapD (NP165_10125).
(6) N-Succinyl-2-L-amino-6-oxoheptanedioate <=> N-Succinyl-LL-2,6-diaminoheptanedioate. N-Succinyl-LL-2,6-diaminoheptanedioate + 2-Oxoglutarate <=> N-Succinyl-2-L-amino-6-oxoheptanedioate + L-Glutamate (R04475, EC 2.6.1.17). Catalysed by acetylornithine/N-succinyldiaminopimelate aminotransferase: NP165_12110.
(7) N-Succinyl-LL-2,6-diaminoheptanedioate => LL-2,6-Diaminoheptanedioate. N-Succinyl-LL-2,6-diaminoheptanedioate + H2O <=> Succinate + LL-2,6-Diaminoheptanedioate (R02734, EC 3.5.1.18). Catalysed by succinyl-diaminopimelate desuccinylase: dapE (NP165_09090).
(8) LL-2,6-Diaminoheptanedioate <=> meso-2,6-Diaminoheptanedioate (R02735, EC 5.1.1.7). Catalysed by diaminopimelate epimerase: dapF (NP165_00525).
(9) meso-2,6-Diaminoheptanedioate => L-Lysine. meso-2,6-Diaminoheptanedioate <=> L-Lysine + CO2 (R00451, EC 4.1.1.20). Catalysed by diaminopimelate decarboxylase: lysA (NP165_00520).

[Further reactions]
- meso-2,6-Diaminoheptanedioate => UDP-N-acetylmuramoyl-L-alanyl-gamma-D-glutamyl-meso-2,6-diaminopimelate. ATP + UDP-N-acetylmuramoyl-L-alanyl-D-glutamate + meso-2,6-Diaminoheptanedioate <=> ADP + Orthophosphate + UDP-N-acetylmuramoyl-L-alanyl-gamma-D-glutamyl-meso-2,6-diaminopimelate (R02788, EC 6.3.2.13). Catalysed by UDP-N-acetylmuramoyl-L-alanyl-D-glutamate--2,6-diaminopimelate ligase: murE (NP165_02810).
- UDP-N-acetylmuramoyl-L-alanyl-gamma-D-glutamyl-meso-2,6-diaminopimelate => UDP-N-acetylmuramoyl-L-alanyl-D-glutamyl-6-carboxy-L-lysyl-D-alanyl-D-alanine. ATP + UDP-N-acetylmuramoyl-L-alanyl-gamma-D-glutamyl-meso-2,6-diaminopimelate + D-Alanyl-D-alanine <=> ADP + Orthophosphate + UDP-N-acetylmuramoyl-L-alanyl-D-glutamyl-6-carboxy-L-lysyl-D-alanyl-D-alanine (R04617, EC 6.3.2.10). Catalysed by UDP-N-acetylmuramoyl-tripeptide--D-alanyl-D-alanine ligase: murF (NP165_02815).
- L-Homoserine <=> L-Aspartate 4-semialdehyde. L-Homoserine + NAD+ <=> L-Aspartate 4-semialdehyde + NADH + H+ (R01773, EC 1.1.1.3). Catalysed by bifunctional aspartokinase / homoserine dehydrogenase 1: thrA; bifunctional aspartokinase / homoserine dehydrogenase 2: NP165_00900.
- L-Homoserine <=> L-Aspartate 4-semialdehyde. L-Homoserine + NADP+ <=> L-Aspartate 4-semialdehyde + NADPH + H+ (R01775, EC 1.1.1.3). Catalysed by bifunctional aspartokinase / homoserine dehydrogenase 1: thrA; bifunctional aspartokinase / homoserine dehydrogenase 2: NP165_00900.

[Modules complete in this genome]
- Lysine biosynthesis, succinyl-DAP pathway, aspartate => lysine (M00016)
